MapMan bin: Carbohydrate metabolism > gluconeogenesis
Species: Elaeis guineensis
Database: MapMan bin assignment (PLAZA 5.0)
Identifier: 3.10
Parent bin: Carbohydrate metabolism
Child terms with annotated genes: Carbohydrate metabolism > gluconeogenesis > phosphoenolpyruvate carboxykinase (2); Carbohydrate metabolism > gluconeogenesis > pyruvate orthophosphate dikinase activity (2); Carbohydrate metabolism > gluconeogenesis > cytosolic fructose-1,6-bisphosphatase (2)

Carbohydrate metabolism > gluconeogenesis > phosphoenolpyruvate carboxykinase (2):
p5.00_sc00567_p0008, p5.00_sc00071_p0123

Carbohydrate metabolism > gluconeogenesis > pyruvate orthophosphate dikinase activity (2):
p5.00_sc00038_p0156 p5.00_sc00038_p0157

Carbohydrate metabolism > gluconeogenesis > cytosolic fructose-1,6-bisphosphatase (2):
p5.00_sc00080_p0081, p5.00_sc00043_p0040
